# Autophagy - other - Arachis hypogaea (peanut)
KEGG pathway ahf04136
Organism: Arachis hypogaea (peanut) (Eukaryotes > Plants > Eudicots > Pea family)
Projected from a reference pathway through KEGG orthologs, so not all of it need apply to this organism.
Class: Cellular Processes > Transport and catabolism

Interactions and regulation (reference wiring, genes placed by orthology)
* Key: -> activation, -| inhibition, => induced expression, =| repressed expression, --- binding, -+- dissociation, ..> indirect effect, -/- lost interaction, ... state change.
* 112743788 [RAPTOR]/112797139 [RAPTOR] --- 112749925 [MTOR]/112801208 [MTOR]
* 112749925 [MTOR]/112801208 [MTOR] --- 112714433 [MLST8]
* the complex of 112743788 [RAPTOR]/112797139 [RAPTOR] + 112749925 [MTOR]/112801208 [MTOR] + 112714433 [MLST8] -| the complex of 112727815 [ULK2]/112748586 [ULK2] + 112702823 [ATG13] group (112702823 [ATG13], 112727753 [ATG13], 112733142 [ATG13], 112743753 [ATG13], 112747815 [ATG13], 112764446 [ATG13], 112791143 [ATG13], 112797120 [ATG13]) + 112699607 [ATG11]/112723462 [ATG11] + 112785439 [ATG101] (phosphorylation)
* the complex of 112743788 [RAPTOR]/112797139 [RAPTOR] + 112749925 [MTOR]/112801208 [MTOR] + 112714433 [MLST8] -> 112705898 [IGBP1]/112764683 [IGBP1]
* 112705898 [IGBP1]/112764683 [IGBP1] -> 112695898 [PPP2C] group (112695898 [PPP2C], 112733991 [PPP2C], 112736221 [PPP2C], 112750117 [PPP2C], 112755970 [PPP2C], 112791858 [PPP2C], 112792678 [PPP2C], 112801004 [PPP2C])
* 112695898 [PPP2C] group -| the complex of 112727815 [ULK2]/112748586 [ULK2] + 112702823 [ATG13] group + 112699607 [ATG11]/112723462 [ATG11] + 112785439 [ATG101] (dephosphorylation)
* 112727815 [ULK2]/112748586 [ULK2] -> 112702823 [ATG13] group
* 112702823 [ATG13] group --- 112785439 [ATG101]; 112699607 [ATG11]/112723462 [ATG11]
* 112699607 [ATG11]/112723462 [ATG11] --- 112785439 [ATG101]
* 112750005 [PIK3C3]/112801128 [PIK3C3] -> 1-Phosphatidyl-D-myo-inositol (phosphorylation)
* 112732043 [ATG10L]/112775802 [ATG10L] -> 112710418 [ATG12]/112779207 [ATG12]
* 112702597 [ATG5]/112766322 [ATG5] --- 112710418 [ATG12]/112779207 [ATG12]
* 112722183 [ATG16L1]/112804105 [ATG16L1] --- the complex of 112710418 [ATG12]/112779207 [ATG12] + 112702597 [ATG5]/112766322 [ATG5]
* the complex of 112722183 [ATG16L1]/112804105 [ATG16L1] + 112710418 [ATG12]/112779207 [ATG12] + 112702597 [ATG5]/112766322 [ATG5] -> 112705799 [GABARAP] group (112705799 [GABARAP], 112706998 [GABARAP], 112707466 [GABARAP], 112710597 [GABARAP], 112720821 [GABARAP], 112722670 [GABARAP], 112722896 [GABARAP], 112737523 [GABARAP], 112741221 [GABARAP], 112749612 [GABARAP], 112772410 [GABARAP], 112779286 [GABARAP], 112789598 [GABARAP], 112795919 [GABARAP], 112801523 [GABARAP], 112802850 [GABARAP]) (indirect effect)
* the complex of 112722183 [ATG16L1]/112804105 [ATG16L1] + 112710418 [ATG12]/112779207 [ATG12] + 112702597 [ATG5]/112766322 [ATG5] -> 112728107 [ATG3] group (112728107 [ATG3], 112737384 [ATG3], 112751361 [ATG3], 112789458 [ATG3])
* 112728107 [ATG3] group -> 112705799 [GABARAP] group
* 112742557 [ATG4] group (112742557 [ATG4], 112744356 [ATG4], 112796805 [ATG4], 112797652 [ATG4]) -> 112705799 [GABARAP] group
* 112742557 [ATG4] group -| the complex of 112705799 [GABARAP] group + Phosphatidylethanolamine
* 112737326 [ATG7]/112789403 [ATG7] -> 112710418 [ATG12]/112779207 [ATG12]; 112705799 [GABARAP] group

Genes
* 112750005: phosphatidylinositol 3-kinase, root isoform [K00914; EC 2.7.1.137]
* 112801128: phosphatidylinositol 3-kinase, root isoform [K00914; EC 2.7.1.137]
* 112695898: serine/threonine-protein phosphatase PP2A catalytic subunit [K04382; EC 3.1.3.16]
* 112733991: serine/threonine-protein phosphatase PP2A-2 catalytic subunit [K04382; EC 3.1.3.16]
* 112736221: serine/threonine-protein phosphatase PP2A catalytic subunit [K04382; EC 3.1.3.16]
* 112750117: serine/threonine-protein phosphatase PP2A-2 catalytic subunit [K04382; EC 3.1.3.16]
* 112755970: serine/threonine-protein phosphatase PP2A catalytic subunit isoform X1 [K04382; EC 3.1.3.16]
* 112791858: serine/threonine-protein phosphatase PP2A-2 catalytic subunit [K04382; EC 3.1.3.16]
* 112792678: serine/threonine-protein phosphatase PP2A catalytic subunit [K04382; EC 3.1.3.16]
* 112801004: serine/threonine-protein phosphatase PP2A-2 catalytic subunit [K04382; EC 3.1.3.16]
* 112749925: LOW QUALITY PROTEIN: serine\/threonine-protein kinase TOR-like [K07203; EC 2.7.11.1]
* 112801208: serine\/threonine-protein kinase TOR isoform X1 [K07203; EC 2.7.11.1]
* 112743788: regulatory-associated protein of TOR 1 isoform X1 [K07204]
* 112797139: regulatory-associated protein of TOR 1 isoform X1 [K07204]
* 112714433: target of rapamycin complex subunit LST8 [K08266]
* 112727815: serine/threonine-protein kinase ATG1c isoform X1 [K08269; EC 2.7.11.1]
* 112748586: serine/threonine-protein kinase ATG1c isoform X1 [K08269; EC 2.7.11.1]
* 112699607: autophagy-related protein 11 [K08330]
* 112723462: LOW QUALITY PROTEIN: autophagy-related protein 11 [K08330]
* 112702823: autophagy-related protein 13a isoform X1 [K08331]
* 112727753: autophagy-related protein 13a [K08331]
* 112733142: autophagy-related protein 13b [K08331]
* 112743753: autophagy-related protein 13b-like isoform X1 [K08331]
* 112747815: autophagy-related protein 13a isoform X1 [K08331]
* 112764446: autophagy-related protein 13a isoform X2 [K08331]
* 112791143: autophagy-related protein 13b [K08331]
* 112797120: autophagy-related protein 13b isoform X2 [K08331]
* 112738024: serine\/threonine-protein kinase VPS15 [K08333; EC 2.7.11.1]
* 112751288: serine\/threonine-protein kinase VPS15 [K08333; EC 2.7.11.1]
* 112790173: serine\/threonine-protein kinase VPS15 [K08333; EC 2.7.11.1]
* 112802065: serine\/threonine-protein kinase VPS15 isoform X1 [K08333; EC 2.7.11.1]
* 112717001: beclin-1-like protein isoform X1 [K08334]
* 112784812: beclin-1-like protein [K08334]
* 112710418: ubiquitin-like protein ATG12 [K08336]
* 112779207: ubiquitin-like protein ATG12 [K08336]
* 112737326: ubiquitin-like modifier-activating enzyme atg7 [K08337]
* 112789403: ubiquitin-like modifier-activating enzyme atg7 [K08337]
* 112702597: autophagy protein 5 [K08339]
* 112766322: autophagy protein 5 [K08339]
* 112705799: autophagy-related protein 8C [K08341]
* 112706998: autophagy-related protein 8C-like [K08341]
* 112707466: autophagy-related protein 8i [K08341]
* 112710597: autophagy-related protein 8i [K08341]
* 112720821: autophagy-related protein 8f [K08341]
* 112722670: autophagy-related protein 8i [K08341]
* 112722896: autophagy-related protein 8C [K08341]
* 112737523: autophagy-related protein 8C-like [K08341]
* 112741221: autophagy-related protein 8C-like [K08341]
* 112749612: autophagy-related protein 8f [K08341]
* 112772410: autophagy-related protein 8C-like [K08341]
* 112779286: autophagy-related protein 8i [K08341]
* 112789598: autophagy-related protein 8C-like [K08341]
* 112795919: autophagy-related protein 8C-like [K08341]
* 112801523: autophagy-related protein 8f [K08341]
* 112802850: autophagy-related protein 8f [K08341]
* 112742557: cysteine protease ATG4 isoform X1 [K08342; EC 3.4.22.-]
* 112744356: cysteine protease ATG4 isoform X1 [K08342; EC 3.4.22.-]
* 112796805: cysteine protease ATG4 isoform X1 [K08342; EC 3.4.22.-]
* 112797652: cysteine protease ATG4 isoform X1 [K08342; EC 3.4.22.-]
* 112728107: autophagy-related protein 3 [K08343]
* 112737384: autophagy-related protein 3 [K08343]
* 112751361: autophagy-related protein 3 [K08343]
* 112789458: autophagy-related protein 3 [K08343]
* 112705898: PP2A regulatory subunit TAP46 [K17606]
* 112764683: PP2A regulatory subunit TAP46 [K17606]
* 112732043: ubiquitin-like-conjugating enzyme ATG10 isoform X1 [K17888]
* 112775802: ubiquitin-like-conjugating enzyme ATG10 isoform X1 [K17888]
* 112722183: autophagy-related protein 16 [K17890]
* 112804105: autophagy-related protein 16 [K17890]
* 112715615: autophagy-related protein 2 [K17906]
* 112783633: autophagy-related protein 2 [K17906]
* 112696314: autophagy-related protein 9 [K17907]
* 112727028: autophagy-related protein 9 [K17907]
* 112738220: autophagy-related protein 9 [K17907]
* 112758173: autophagy-related protein 9 [K17907]
* 112699391: autophagy-related protein 18b [K17908]
* 112723477: autophagy-related protein 18b [K17908]
* 112785439: autophagy-related protein 101 [K19730]
